One subsystem of Nitrospiraceae bacterium isolate NOB02 (Dengtongchu/Genome-metabolic-model), a genome-scale metabolic model of Nitrospiraceae bacterium: 8 reactions and 5 genes.
The model file names no subsystems; reactions are grouped by the subsystem or pathway that their identifiers have in BiGG, VMH, KEGG or MetaCyc, so a group may be only a fragment of its pathway.

1. Adenosylcobinamide-phosphate synthase, EC 6.3.1.10
   Adenosyl-cobyric acid + 1-Aminopropan-2-ol + ATP => Adenosyl cobinamide + ADP + H+ + Phosphate  (cytosol)
   Genes: MEX5283509_1

2. Adenosylcobinamide-phosphate synthase, EC 6.3.1.10
   Adenosyl-cobyric acid + D-1-Aminopropan-2-ol O-phosphate + ATP => Adenosyl cobinamide phosphate + ADP + H+ + Phosphate  (cytosol)
   Genes: MEX5283509_1

3. Hydroxymethylpyrimidine kinase (CTP)
   4-Amino-5-hydroxymethyl-2-methylpyrimidine + CTP => 4-Amino-2-methyl-5-phosphomethylpyrimidine + CDP + H+  (cytosol)
   Genes: MEX5281887_1

4. Hydroxymethylpyrimidine kinase (UTP)
   4-Amino-5-hydroxymethyl-2-methylpyrimidine + UTP => 4-Amino-2-methyl-5-phosphomethylpyrimidine + H+ + UDP  (cytosol)
   Genes: MEX5281887_1

5. Hydroxymethylpyrimidine kinase (GTP)
   4-Amino-5-hydroxymethyl-2-methylpyrimidine + GTP => 4-Amino-2-methyl-5-phosphomethylpyrimidine + GDP + H+  (cytosol)
   Genes: MEX5281887_1

6. 5,10-methylenetetrahydrofolate reductase (FADH2), EC 1.7.99.5
   Flavin adenine dinucleotide reduced + H+ + 5,10-Methylenetetrahydrofolate => 5-Methyltetrahydrofolate + Flavin adenine dinucleotide oxidized  (cytosol)
   Genes: MEX5280297_1

7. Phosphopantothenate-cysteine ligase, EC 6.3.2.5
   D-4'-Phosphopantothenate + CTP + L-Cysteine => N-((R)-4-Phosphopantothenoyl)-L-cysteine + CDP + H+ + Phosphate  (cytosol)
   Genes: MEX5282329_1

8. Protoporphyrinogen oxidase (anaerobic, FAD)
   3 Flavin adenine dinucleotide oxidized + Protoporphyrinogen IX => 3 Flavin adenine dinucleotide reduced + Protoporphyrin  (cytosol)
   Genes: MEX5280830_1

Subsystem: Vitamins and Cofactor Biosynthesis